EMBL GEMs Methylophilus rhizosphaerae CBMB127: Glyoxylate and dicarboxylate metabolism
Organism: Methylophilus rhizosphaerae CBMB127
3 reactions and 3 genes.
The model file names no subsystems; reactions are grouped by the subsystem or pathway that their identifiers have in BiGG, VMH, KEGG or MetaCyc, so a group may be only a fragment of its pathway.

1. Glycolate oxidase, EC 1.1.3.15
   Glycolate + O2 -> Glyoxylate + Hydrogen peroxide  (cytosol)
   Genes: WP_091471835.1

2. Glyoxylate oxidase
   Glyoxylate + H2O + NAD+ -> 2 H+ + NADH + Oxalate  (cytosol)
   Genes: WP_091473150.1

3. Glycine oxidase, EC 1.4.3.19, 1.4.3.3
   Glycine + H2O + O2 -> Glyoxylate + Hydrogen peroxide + Ammonium  (cytosol)
   Genes: WP_091471486.1

Genes: WP_091473150.1, WP_091471835.1, WP_091471486.1